# Solute transport > porins > outer membrane porin (OEP40)

Organism: Sequoiadendron giganteum
Source: MapMan bin assignment (PLAZA 5.0)

Genes assigned to this bin (1):
- SEGI_35073

Identifier: 24.4.6
Parent bin: Solute transport > porins
